Peptidoglycan biosynthesis in Duganella radicis

Class: Cell wall biogenesis. Proteins placed by automatic annotation (unreviewed entries).

Member: D-alanine--D-alanine ligase (EC 6.3.2.4). Genes: ddl (GM676_06960, A0A6L6PFK8)
  2 D-alanine + ATP = D-alanyl-D-alanine + ADP + phosphate + H(+) [RHEA:11224]
Member: UDP-N-acetylmuramate dehydrogenase (EC 1.3.1.98). Genes: murB (GM676_16920, A0A6L6PKZ1)
  UDP-N-acetyl-alpha-D-muramate + NADP(+) = UDP-N-acetyl-3-O-(1-carboxyvinyl)-alpha-D-glucosamine + NADPH + H(+) [RHEA:12248]
Member: glutamate racemase (EC 5.1.1.3). Genes: murI (GM676_10655, A0A6L6PG89)
  L-glutamate = D-glutamate [RHEA:12813]
Member: UDP-N-acetylmuramoyl-L-alanine--D-glutamate ligase (EC 6.3.2.9). Genes: murD (GM676_06980, A0A6L6PGB7)
  UDP-N-acetyl-alpha-D-muramoyl-L-alanine + D-glutamate + ATP = UDP-N-acetyl-alpha-D-muramoyl-L-alanyl-D-glutamate + ADP + phosphate + H(+) [RHEA:16429]
Member: UDP-N-acetylglucosamine 1-carboxyvinyltransferase (EC 2.5.1.7). Genes: murA (GM676_13435, A0A6L6PHP9)
  phosphoenolpyruvate + UDP-N-acetyl-alpha-D-glucosamine = UDP-N-acetyl-3-O-(1-carboxyvinyl)-alpha-D-glucosamine + phosphate [RHEA:18681]
Member: UDP-N-acetylmuramate--L-alanine ligase (EC 6.3.2.8). Genes: murC (GM676_06965, A0A6L6PE36)
  UDP-N-acetyl-alpha-D-muramate + L-alanine + ATP = UDP-N-acetyl-alpha-D-muramoyl-L-alanine + ADP + phosphate + H(+) [RHEA:23372]
Member: UDP-N-acetylmuramoyl-L-alanyl-D-glutamate--2,6-diaminopimelate ligase (EC 6.3.2.13). Genes: murE (GM676_06995, A0A6L6PE55)
  UDP-N-acetyl-alpha-D-muramoyl-L-alanyl-D-glutamate + meso-2,6-diaminopimelate + ATP = UDP-N-acetyl-alpha-D-muramoyl-L-alanyl-gamma-D-glutamyl-meso-2,6-diaminopimelate + ADP + phosphate + H(+) [RHEA:23676]
Member: peptidoglycan glycosyltransferase (EC 2.4.99.28). Genes: ftsW (GM676_06975, A0A6L6PEB4), rodA (GM676_11355, A0A6L6PGQ1), rodA (GM676_11350, A0A6L6PHY8), mtgA (GM676_21125, A0A6L6PM90), GM676_19605 (A0A6L6PNP4), GM676_23805 (A0A6L6PPA7), pbpC (GM676_30220, A0A6L6PRV3), GM676_25915 (A0A6L6PRZ6)
  [GlcNAc-(1->4)-Mur2Ac(oyl-L-Ala-gamma-D-Glu-L-Lys-D-Ala-D-Ala)](n)-di-trans,octa-cis-undecaprenyl diphosphate + beta-D-GlcNAc-(1->4)-Mur2Ac(oyl-L-Ala-gamma-D-Glu-L-Lys-D-Ala-D-Ala)-di-trans,octa-cis-undecaprenyl diphosphate = [GlcNAc-(1->4)-Mur2Ac(oyl-L-Ala-gamma-D-Glu-L-Lys-D-Ala-D-Ala)](n+1)-di-trans,octa-cis-undecaprenyl diphosphate + di-trans,octa-cis-undecaprenyl diphosphate + H(+) [RHEA:23708]
Member: UDP-N-acetylmuramoyl-tripeptide--D-alanyl-D-alanine ligase (EC 6.3.2.10). Genes: murF (GM676_06990, A0A6L6PFK1)
  D-alanyl-D-alanine + UDP-N-acetyl-alpha-D-muramoyl-L-alanyl-gamma-D-glutamyl-meso-2,6-diaminopimelate + ATP = UDP-N-acetyl-alpha-D-muramoyl-L-alanyl-gamma-D-glutamyl-meso-2,6-diaminopimeloyl-D-alanyl-D-alanine + ADP + phosphate + H(+) [RHEA:28374]
Member: phospho-N-acetylmuramoyl-pentapeptide-transferase (EC 2.7.8.13). Genes: mraY (GM676_06985, A0A6L6PE35)
  UDP-N-acetyl-alpha-D-muramoyl-L-alanyl-gamma-D-glutamyl-meso-2,6-diaminopimeloyl-D-alanyl-D-alanine + di-trans,octa-cis-undecaprenyl phosphate = di-trans,octa-cis-undecaprenyl diphospho-N-acetyl-alpha-D-muramoyl-L-alanyl-D-glutamyl-meso-2,6-diaminopimeloyl-D-alanyl-D-alanine + UMP [RHEA:28386]
Member: undecaprenyldiphospho-muramoylpentapeptide beta-N-acetylglucosaminyltransferase (EC 2.4.1.227). Genes: murG (GM676_06970, A0A6L6PEI8)
  di-trans,octa-cis-undecaprenyl diphospho-N-acetyl-alpha-D-muramoyl-L-alanyl-D-glutamyl-meso-2,6-diaminopimeloyl-D-alanyl-D-alanine + UDP-N-acetyl-alpha-D-glucosamine = di-trans,octa-cis-undecaprenyl diphospho-[N-acetyl-alpha-D-glucosaminyl-(1->4)]-N-acetyl-alpha-D-muramoyl-L-alanyl-D-glutamyl-meso-2,6-diaminopimeloyl-D-alanyl-D-alanine + UDP + H(+) [RHEA:31227]
Other members. Genes: ftsI (GM676_07000, A0A6L6PF55), mrdA (GM676_11345, A0A6L6PGJ5), GM676_14435 (A0A6L6PIG3), GM676_17590 (A0A6L6PMN4), GM676_28150 (A0A6L6PQU5), murJ (GM676_30815, A0A6L6PUL2)
